Organism: Exilibacterium tricleocarpae. Proteins placed by automatic annotation (unreviewed entries).

Sub-pathway: CoA from (R)-pantothenate
Step 1 of 5: pantothenate kinase (EC 2.7.1.33). Genes: coaX (FKG94_25545, A0A545SQN1)
  (R)-pantothenate + ATP = (R)-4'-phosphopantothenate + ADP + H(+) [RHEA:16373]
Step 3 of 5: phosphopantothenoylcysteine decarboxylase (EC 4.1.1.36); phosphopantothenate--cysteine ligase (CTP) (EC 6.3.2.5). Genes: coaBC (FKG94_07395, A0A545TZA1)
  N-[(R)-4-phosphopantothenoyl]-L-cysteine + H(+) = (R)-4'-phosphopantetheine + CO2 [RHEA:16793]
  (R)-4'-phosphopantothenate + L-cysteine + CTP = N-[(R)-4-phosphopantothenoyl]-L-cysteine + CMP + diphosphate + H(+) [RHEA:19397]
Step 4 of 5: pantetheine-phosphate adenylyltransferase (EC 2.7.7.3). Genes: coaD (FKG94_07315, A0A545TZ96)
  (R)-4'-phosphopantetheine + ATP + H(+) = 3'-dephospho-CoA + diphosphate [RHEA:19801]
Step 5 of 5: dephospho-CoA kinase (EC 2.7.1.24). Genes: coaE (FKG94_11345, A0A545TQF5)
  3'-dephospho-CoA + ATP = ADP + CoA + H(+) [RHEA:18245]

Pathway: coenzyme A biosynthesis (cofactor biosynthesis) in Exilibacterium tricleocarpae.
